2795027.4 (emmamglass/ProbioticsAndWomensHealth): Fructose and mannose metabolism
Organism: Capnocytophaga periodontitidis
7 reactions and 10 genes.
The model file names no subsystems; reactions are grouped by the subsystem or pathway that their identifiers have in BiGG, VMH, KEGG or MetaCyc, so a group may be only a fragment of its pathway.
Identifiers like capn:CBG49_10105 are KEGG genes, often of other species, which seem to stand in for this genome's matching genes.

- GTP + D-Mannose1-phosphate => PPi + GDP-mannose in the cytosol. Mannose-1-Phosphate Guanylyltransferase (EC 2.7.7.13), encoded by capn:CBG49_10105 or ctx:Clo1313_0666.
- Levan + H2O <=> D-Fructose in the cytosol. beta-D-Fructan fructohydrolase (EC 3.2.1.80), encoded by col:AM608_04675 or meku:HUW50_15545.
- ATP + D-Fructose <=> ADP + H+ + 6-O-phosphonato-beta-D-fructofuranose in the cytosol. ATP:D-fructose 6-phosphotransferase (EC 2.7.1.1, 2.7.1.4), encoded by col:AM608_04665.
- D-mannose-6-phosphate <=> 6-O-phosphonato-beta-D-fructofuranose in the cytosol. D-mannose-6-phosphate aldose-ketose-isomerase (EC 5.3.1.8), encoded by cspu:CGC55_04910.
- D-fructose-1-phosphate <=> D-Glyceraldehyde + Glycerone-phosphate in the cytosol. D-Fructose 1-phosphate D-glyceraldehyde-3-phosphate-lyase (EC 4.1.2.13), encoded by capn:CBG49_09725 or capn:CBG49_01400.
- D-Allose 6-phosphate <=> Allulose 6-phosphate in the cytosol. D-Allose-6-Phosphate Aldose-Ketose-Isomerase (EC 5.3.1.-), encoded by capn:CBG49_03140.
- D-Mannose1-phosphate <=> D-mannose-6-phosphate in the cytosol. D-Mannose 6-phosphate 1,6-phosphomutase (EC 5.4.2.8), encoded by capn:CBG49_12545.